A KEGG organism pathway
Organism: Arthrobacter woluwensis (Prokaryotes > Bacteria > Actinomycetota > Arthrobacter)
Genes are placed on KEGG's reference pathway by orthology. The organism may not use every step.
Only part of this genome's gene assignments is listed here.

Genes
- metH (G8758_03380): 5-methyltetrahydrofolate--homocysteine methyltransferase [K00548; EC 2.1.1.13]

The pathway described above: Folate transport and metabolism - Arthrobacter woluwensis
KEGG pathway aww04981
Class: Organismal Systems > Digestive system
